AGORA2 Yersinia frederiksenii ATCC 33641: Glycolysis/gluconeogenesis
Organism: Yersinia frederiksenii ATCC 33641
33 reactions and 43 genes.

1. 6-phospho-beta-glucosidase, EC 3.2.1.86
   H2O + Salicin 6-phosphate → 2-(Hydroxymethyl)phenol + D-Glucose 6-phosphate  (cytosol)
   Genes: g.1009.peg.178 or g.1009.peg.2574 or g.1009.peg.4035 or g.1009.peg.3236

2. alpha-D-Glucose 6-phosphate ketol-isomerase, EC 5.3.1.9
   D-Glucose 6-phosphate ⇌ beta-D-glucose 6-phosphate  (cytosol)
   Genes: g.1009.peg.2040

3. beta-D-Glucose 6-phosphate ketol-isomerase, EC 5.3.1.9
   beta-D-glucose 6-phosphate ⇌ D-Fructose 6-phosphate  (cytosol)
   Genes: g.1009.peg.2040

4. Phosphofructokinase, EC 2.7.1.11
   ATP + D-Fructose 6-phosphate → ADP + D-Fructose 1,6-bisphosphate + H+  (cytosol)
   Genes: 349966.5.3101_22.peg

5. Fructose-Bisphosphate Aldolase, EC 4.1.2.13
   D-Fructose 1,6-bisphosphate ⇌ Dihydroxyacetone phosphate + Glyceraldehyde 3-phosphate  (cytosol)
   Genes: 349966.5.763_5.peg

6. Triose-Phosphate Isomerase, EC 5.3.1.1
   Dihydroxyacetone phosphate ⇌ Glyceraldehyde 3-phosphate  (cytosol)
   Genes: 349966.5.3104_45.peg

7. Glyceraldehyde-3-Phosphate Dehydrogenase, EC 1.2.1.12, 1.2.1.59
   Glyceraldehyde 3-phosphate + NAD+ + phosphate ⇌ 3-Phospho-D-glyceroyl phosphate + H+ + NADH  (cytosol)
   Genes: 349966.5.1937_11.peg or 349966.5.2992_11.peg

8. Acylphosphatase, EC 3.6.1.7
   3-Phospho-D-glyceroyl phosphate + H2O → 3-Phospho-D-glycerate + H+ + phosphate  (cytosol)
   Genes: g.1009.peg.688

9. Phosphoglycerate Kinase, EC 2.7.2.3
   3-Phospho-D-glycerate + ATP ⇌ 3-Phospho-D-glyceroyl phosphate + ADP  (cytosol)
   Genes: 349966.5.764_30.peg

10. Diphosphoglyceromutase, EC 5.4.2.4
   3-Phospho-D-glyceroyl phosphate ⇌ 2,3-bisphosphonato-D-glycerate(5-) + H+  (cytosol)
   Genes: g.1009.peg.3596

11. Phosphoglycerate Mutase, EC 5.4.2.1, 5.4.2.11, 5.4.2.12
   D-Glycerate 2-phosphate ⇌ 3-Phospho-D-glycerate  (cytosol)
   Genes: 349966.5.2211_33.peg or 349966.5.28_33.peg

12. Fructose-Bisphosphatase, EC 3.1.3.11
   D-Fructose 1,6-bisphosphate + H2O → D-Fructose 6-phosphate + phosphate  (cytosol)
   Genes: 349966.5.3110_10.peg or 349966.5.3874_10.peg or 349966.5.994_8.peg

13. Glucose-6-Phosphate Isomerase, EC 5.3.1.9
   D-Glucose 6-phosphate ⇌ D-Fructose 6-phosphate  (cytosol)
   Genes: 349966.5.3462_27.peg

14. Phosphoglucomutase, EC 5.4.2.2, 5.4.2.5, 5.4.2.8
   D-Glucose 1-phosphate ⇌ D-Glucose 6-phosphate  (cytosol)
   Genes: g.1009.peg.2587

15. Salicin 6 phosphate glucohydrolase, EC 3.2.1.86
   H2O + Salicin 6-phosphate → 2-(Hydroxymethyl)phenol + beta-D-glucose 6-phosphate  (cytosol)
   Genes: g.1009.peg.4167 or (g.1009.peg.3236 or g.1009.peg.4035 or g.1009.peg.2574 or g.1009.peg.178) or (g.1009.peg.178 or g.1009.peg.2574 or g.1009.peg.3236 or g.1009.peg.4035)

16. Arbutin 6-phosphate glucohydrolase, EC 3.2.1.86
   Arbutin 6-phosphate + H2O → D-Glucose 6-phosphate + Hydroquinone  (cytosol)
   Genes: g.1009.peg.4035 or g.1009.peg.3236 or g.1009.peg.2574 or g.1009.peg.178

17. Arbutin 6-phosphate glucohydrolase, EC 3.2.1.86
   Arbutin 6-phosphate + H2O → beta-D-glucose 6-phosphate + Hydroquinone  (cytosol)
   Genes: g.1009.peg.4167 or (g.1009.peg.178 or g.1009.peg.2574 or g.1009.peg.4035 or g.1009.peg.3236) or (g.1009.peg.2574 or g.1009.peg.178 or g.1009.peg.4035 or g.1009.peg.3236)

18. alcohol dehydrogenase (ethanol), EC 1.1.1.1, 1.1.1.71
   Ethanol + NAD+ ⇌ Acetaldehyde + H+ + NADH  (cytosol)
   Genes: (g.1009.peg.3127 or g.1009.peg.2551) or (g.1009.peg.3127 or g.1009.peg.2551)

19. Aldehyde Dehydrogenase (Acetaldehyde, NAD), EC 1.2.1.3, 1.2.1.5
   Acetaldehyde + H2O + NAD+ → Acetate + 2 H+ + NADH  (cytosol)
   Genes: g.1009.peg.3481

20. Acetyl Coenzyme A Synthetase, EC 6.2.1.1
   Acetate + ATP + CoA → Acetyl-CoA + AMP + Diphosphate  (cytosol)
   Genes: 349966.3.peg.2430

21. pyruvate dehydrogenase (dihydrolipoamide) reversible, EC 2.3.1.12
   S-Acetyldihydrolipoamide + CoA ⇌ Acetyl-CoA + dihydrolipoamide  (cytosol)
   Genes: g.1009.peg.685

22. pyruvate dehydrogenase (dihydrolipoamide dehydrogenase), EC 1.8.1.4
   dihydrolipoamide + NAD+ → H+ + lipoamide + NADH  (cytosol)
   Genes: g.1009.peg.2090 or g.1009.peg.573

23. aldehyde dehydrogenase D glyceraldehyde NAD
   D-Glyceraldehyde + H2O + NAD+ → D-glycerate + 2 H+ + NADH  (cytosol)
   Genes: g.1009.peg.3481

24. 6-phospho-beta-glucosidase, EC 3.2.1.86
   6-Phospho-beta-D-glucosyl-(1,4)-D-glucose + H2O → D-Glucose 6-phosphate + D-glucose  (cytosol)
   Genes: (g.1009.peg.178 or g.1009.peg.2574 or g.1009.peg.4035 or g.1009.peg.3236) or (g.1009.peg.2574 or g.1009.peg.178 or g.1009.peg.4035 or g.1009.peg.3236)

25. aldose 1-epimerase (glucose), reversible, EC 5.1.3.3
   beta D-glucose ⇌ D-glucose  (cytosol)
   Genes: (g.1009.peg.3548 or g.1009.peg.1112) or g.1009.peg.1670

26. Hexokinase (D-Glucose:ATP), EC 2.7.1.1, 2.7.1.2
   ATP + D-glucose → ADP + D-Glucose 6-phosphate + H+  (cytosol)
   Genes: 349966.3.peg.789

27. Enolase, EC 4.2.1.11
   D-Glycerate 2-phosphate ⇌ H2O + Phosphoenolpyruvate  (cytosol)
   Genes: 349966.5.182_3.peg

28. Pyruvate Kinase, EC 2.7.1.40
   ADP + H+ + Phosphoenolpyruvate → ATP + Pyruvate  (cytosol)
   Genes: 349966.5.1976_36.peg or 349966.5.536_36.peg

29. phosphoenolpyruvate synthase, EC 2.7.9.2
   ATP + H2O + Pyruvate → AMP + 2 H+ + Phosphoenolpyruvate + phosphate  (cytosol)
   Genes: g.1009.peg.4028

30. fructose-1-phosphate kinase, EC 2.7.1.56
   ATP + D-Fructose 1-phosphate → ADP + D-Fructose 1,6-bisphosphate + H+  (cytosol)
   Genes: 349966.3.peg.1299

31. glucose-1-phosphate adenylyltransferase, EC 2.7.7.27
   ATP + D-Glucose 1-phosphate + H+ → ADP alpha-D-glucoside(2-) + Diphosphate  (cytosol)
   Genes: unknown gene and (g.1009.peg.906 or g.1009.peg.3794)

32. ATPD-glucose 6-phosphotransferase, EC 2.7.1.1
   ATP + beta D-glucose → ADP + beta-D-glucose 6-phosphate + H+  (cytosol)
   Genes: g.1009.peg.4169

33. Phosphofructokinase, EC 2.7.1.11
   ATP + D-Tagatose 6-phosphate → ADP + H+ + D-Tagatose 1,6-biphosphate  (cytosol)
   Genes: (g.1009.peg.371 and unknown gene) or g.1009.peg.2078 or g.1009.peg.1876